Lipid metabolism > lipid degradation > phospholipase activities > phospholipase D activities > phospholipase D (PLD-delta)
Beta vulgaris, MapMan bin assignment (PLAZA 5.0)

Identifier: 5.7.2.4.3
Parent bin: Lipid metabolism > lipid degradation > phospholipase activities > phospholipase D activities

Genes assigned to this bin (1):
- EL10Ac6g13334
